S-adenosyl-L-methionine biosynthesis in Rhodobacter capsulatus SB 1003

Class: Amino-acid biosynthesis. Proteins placed by automatic annotation (unreviewed entries).

Sub-pathway: S-adenosyl-L-methionine from L-methionine
Step 1 of 1: methionine adenosyltransferase (EC 2.5.1.6). Genes: metK (RCAP_rcc01120, D5ARK7)
  L-methionine + ATP + H2O = S-adenosyl-L-methionine + phosphate + diphosphate [RHEA:21080]
